Acetyl-CoA biosynthesis in Cryomorpha ignava

Class: Metabolic intermediate biosynthesis. Proteins placed by automatic annotation (unreviewed entries).

Sub-pathway: acetyl-CoA from acetate
Step 1 of 2: acetate kinase (EC 2.7.2.1). Genes: ackA (G3O08_13450, A0A7K3WS57)
  acetate + ATP = acetyl phosphate + ADP [RHEA:11352]
Step 2 of 2: phosphate acetyltransferase (EC 2.3.1.8). Genes: pta (G3O08_13445, A0A7K3WSS1)
  acetyl-CoA + phosphate = acetyl phosphate + CoA [RHEA:19521]
